SUMOylation of transcription factors

Organism: Danio rerio
Source: Reactome R-DRE-3232118

Inferred computationally, by protein orthology, from the curated human pathway; names of forms and residue numbers follow that pathway's proteins.

Evidence (PubMed): 15209380, 18031228, 19616654, 16095902, 21892772, 19107415

Part of: SUMO E3 ligases SUMOylate target proteins

Steps (the source gives no order):

(1) SUMOylation of TFAP2C with SUMO1
Inputs: TFAP2C homodimer + 2 SUMO1:C93-UBE2I
Outputs: 2 UBE2I (ube2ib) + SUMO1:TFAP2C homodimer
Takes place in: nucleoplasm
Catalyst: SUMO1:C93-UBE2I, SUMO transferase activity (active unit: UBE2I (ube2ib))
Where:
  TFAP2C homodimer = complex of 2 TFAP2C
  SUMO1:C93-UBE2I = complex of UBE2I-G97-SUMO1, SUMO1-C93-UBE2I (ube2ib)
  UBE2I-G97-SUMO1: with S-(glycyl)-L-cysteine (Cys-Gly) at 97
  SUMO1-C93-UBE2I (ube2ib): with S-(glycyl)-L-cysteine (Cys-Gly) at 93
  SUMO1:TFAP2C homodimer = complex of 2 monoSUMO1-K10-TFAP2C
  monoSUMO1-K10-TFAP2C: with sumoylated lysine at 10
Evidence (PubMed): 12072434
Follows, from another pathway: Transfer of SUMO1 from E1 to UBE2I (UBC9) (in SUMO is transferred from E1 to E2 (UBE2I, UBC9)); AP-2 (TFAP2) transcription factors form homo- and heterodimers (in Activation of the TFAP2 (AP-2) family of transcription factors)

(2) PIAS1,2-1 SUMOylate HIC1 with SUMO1
Inputs: HIC1 + SUMO1:C93-UBE2I
Outputs: UBE2I (ube2ib) + monoSUMO1-K333-HIC1
Takes place in: nucleoplasm
Catalyst: PIAS1, SUMO transferase activity
Where:
  monoSUMO1-K333-HIC1: with sumoylated lysine at 333
Evidence (PubMed): 17283066, 27935866, 23417673, 20547755
Follows, from another pathway: Transfer of SUMO1 from E1 to UBE2I (UBC9) (in SUMO is transferred from E1 to E2 (UBE2I, UBC9))

(3) PIAS1,3,4 SUMOylate MTA1 with SUMO2,3
Inputs: 2 UBE2I:SUMO2,UBE2I:SUMO3 + MTA1
Outputs: 2 UBE2I (ube2ib) + polySUMO2,3-K509-MTA1
Takes place in: nucleoplasm
Catalyst: PIAS1,3,4, SUMO transferase activity
Where:
  UBE2I:SUMO2,UBE2I:SUMO3 = any of SUMO2:UBE2I, SUMO3:UBE2I
  SUMO2:UBE2I = complex of UBE2I-G93-SUMO2 (sumo2b), SUMO2-C93-UBE2I (ube2ib)
  UBE2I-G93-SUMO2 (sumo2b): with S-(glycyl)-L-cysteine (Cys-Gly) at 93
  SUMO2-C93-UBE2I (ube2ib): with S-(glycyl)-L-cysteine (Cys-Gly) at 93
  SUMO3:UBE2I = complex of sumo2 (sumo2b)(1-92) {S-(glycyl)-L-cysteine (Cys-Gly) at 92}, SUMO3-C93-UBE2I (ube2ib)
  SUMO3-C93-UBE2I (ube2ib): with S-(glycyl)-L-cysteine (Cys-Gly) at 93
  polySUMO2,3-K509-MTA1: with sumoylated lysine at 509
  PIAS1,3,4 = any of PIAS1, Homologues of PIAS3, PIAS4 (pias4a)
  Homologues of PIAS3 = any of PIAS3
Evidence (PubMed): 21965678

(4) PIAS1 SUMOylates SP3 with SUMO1
Inputs: sp3a + SUMO1:C93-UBE2I
Outputs: UBE2I (ube2ib) + sp3a {sumoylated lysine at 551}
Takes place in: nucleoplasm
Catalyst: PIAS1, SUMO transferase activity
Evidence (PubMed): 12419227, 15494207, 16781829, 18374648, 15247228, 12356736, 25114211, 18617891
Follows, from another pathway: Transfer of SUMO1 from E1 to UBE2I (UBC9) (in SUMO is transferred from E1 to E2 (UBE2I, UBC9))

(5) PIAS1 SUMOylates SP3 with SUMO2
Inputs: sp3a + 2 SUMO2:UBE2I
Outputs: 2 UBE2I (ube2ib) + sp3a {sumoylated lysine at 551}
Takes place in: nucleoplasm
Catalyst: PIAS1, SUMO transferase activity
Evidence (PubMed): 18374648, 21098080, 25114211, 18617891, 12356736, 24782567, 26073453

(6) UBE2I (UBC9), PIAS1 SUMOylate FOXL2 with SUMO1
Inputs: foxl2a + 3 SUMO1:C93-UBE2I
Outputs: 3 UBE2I (ube2ib) + foxl2a {sumoylated lysine at 25, sumoylated lysine at 114, sumoylated lysine at 150}
Takes place in: nucleoplasm
Catalyst: UBE2I,PIAS1, SUMO transferase activity
Where:
  UBE2I,PIAS1 = any of PIAS1, SUMO1:C93-UBE2I
Evidence (PubMed): 19744555, 24390485, 22022399, 20209145
Follows, from another pathway: Transfer of SUMO1 from E1 to UBE2I (UBC9) (in SUMO is transferred from E1 to E2 (UBE2I, UBC9))

(7) PIAS3 SUMOylates MITF with SUMO1
Inputs: mitfa(1-526) + 2 SUMO1:C93-UBE2I
Outputs: 2 UBE2I (ube2ib) + mitfa(1-526) {sumoylated lysine at 289, sumoylated lysine at 423}
Takes place in: nucleoplasm
Catalyst: Homologues of PIAS3, SUMO transferase activity
Evidence (PubMed): 15507434
Follows, from another pathway: Transfer of SUMO1 from E1 to UBE2I (UBC9) (in SUMO is transferred from E1 to E2 (UBE2I, UBC9))

Participating genes (12): A0A1D5NSS2, A0A8M9PST5, foxl2a, hic1, mitfa, mta1, pias4a, sp3a, sumo1, sumo2b, tfap2c, ube2ib